A KEGG organism pathway
Organism: Desulfoferula mesophila (Prokaryotes > Bacteria > Thermodesulfobacteriota > Desulfoferula)
Projected from a reference pathway through KEGG orthologs, so not all of it need apply to this organism.

Reaction sequence 1
1. D-Glucose 1-phosphate => dTDP-glucose. dTTP + D-Glucose 1-phosphate <=> Diphosphate + dTDP-glucose (R02328, EC 2.7.7.24). Catalysed by glucose-1-phosphate thymidylyltransferase: rfbA (FAK_29500).
2. dTDP-glucose => dTDP-4-oxo-6-deoxy-D-glucose. dTDP-glucose <=> dTDP-4-oxo-6-deoxy-D-glucose + H2O (R06513, EC 4.2.1.46). Catalysed by dTDP-glucose 4,6-dehydratase: FAK_29490.
3. dTDP-4-oxo-6-deoxy-D-glucose <=> dTDP-4-dehydro-beta-L-rhamnose (R06514, EC 5.1.3.13). Catalysed by dTDP-4-dehydrorhamnose 3,5-epimerase: FAK_29480.
4. dTDP-4-dehydro-beta-L-rhamnose => dTDP-L-rhamnose. dTDP-L-rhamnose + NADP+ <=> dTDP-4-dehydro-beta-L-rhamnose + NADPH + H+ (R02777, EC 1.1.1.133). Catalysed by dTDP-4-dehydrorhamnose reductase: rmlD_rfbD (FAK_29510).

Name of this pathway: Polyketide sugar unit biosynthesis - Desulfoferula mesophila
KEGG pathway dmp00523
Class: Metabolism > Metabolism of terpenoids and polyketides

Modules complete in this genome
  dTDP-L-Rha biosynthesis, Glc-1P => dTDP-L-Rha (M00793)
